Flagellar assembly - Burkholderia anthina
KEGG pathway bann02040
Organism: Burkholderia anthina (Prokaryotes > Bacteria > Betaproteobacteria > Burkholderia)
Projected from a reference pathway through KEGG orthologs, so not all of it need apply to this organism.
Only part of this genome's gene assignments is listed here.
Class: Cellular Processes > Cell motility

## Genes
flgA (JFN94_15460): flagellar basal body P-ring formation protein FlgA [K02386]
flgB (JFN94_15455): flagellar basal-body rod protein FlgB [K02387]
flgC (JFN94_15450): flagellar basal-body rod protein FlgC [K02388]
flgD (JFN94_15445): flagellar basal-body rod modification protein FlgD [K02389]
flgE (JFN94_15440): flagellar hook protein FlgE [K02390]
flgF (JFN94_15435): flagellar basal-body rod protein FlgF [K02391]
flgG (JFN94_15430): flagellar basal-body rod protein FlgG [K02392]
flgH (JFN94_15425): flagellar L-ring protein FlgH [K02393]
flgJ (JFN94_15415): peptidoglycan hydrolase FlgJ [K02395]
flgK (JFN94_15405): flagellar hook-associated protein 1 [K02396]
flgL (JFN94_15400): flagellar hook-associated protein 3 FlgL [K02397]
flgM (JFN94_15465): negative regulator of flagellin synthesis FlgM [K02398]
flhA (JFN94_00900): flagellar biosynthesis protein FlhA [K02400]
flhB (JFN94_00895): flagellar biosynthesis protein FlhB [K02401]
flhC (JFN94_00820): flagellar transcriptional regulator FlhC [K02402]
flhD (JFN94_00815): flagellar transcriptional regulator FlhD [K02403]
fliD (JFN94_00760): flagellar hook-associated protein 2 [K02407]
fliE (JFN94_15650): flagellar hook-basal body complex protein FliE [K02408]
fliF (JFN94_15655): flagellar M-ring protein FliF [K02409]
fliG (JFN94_15660): flagellar motor switch protein FliG [K02410]
fliH (JFN94_15665): flagellar assembly protein FliH [K02411]
fliI (JFN94_15670): flagellum-specific ATP synthase [K02412; EC 7.4.2.8]
fliJ (JFN94_15675): flagellar protein FliJ [K02413]
fliL (JFN94_00205): flagellar protein FliL [K02415]
fliM (JFN94_00200): flagellar motor switch protein FliM [K02416]
fliN (JFN94_00195): flagellar motor switch protein FliN [K02417]
fliO (JFN94_00190): flagellar protein FliO/FliZ [K02418]
fliP (JFN94_00185): flagellar biosynthesis protein FliP [K02419]
fliQ (JFN94_00180): flagellar biosynthesis protein FliQ [K02420]
fliR (JFN94_00175): flagellar biosynthesis protein FliR [K02421]
fliS (JFN94_15645): flagellar secretion chaperone FliS [K02422]
